Amino acid metabolism > biosynthesis > glutamate family > histidine > histidinol-phosphate phosphatase
Micromonas commoda, MapMan bin assignment (PLAZA 5.0)

Identifier: 4.1.1.2.8
Parent bin: Amino acid metabolism > biosynthesis > glutamate family > histidine

Genes assigned to this bin (1):
- MCO05G057
